Organism: Vulcaniibacterium tengchongense. Proteins placed by automatic annotation (unreviewed entries).

Sub-pathway: GMP from XMP (L-Gln route)
Step 1 of 1: GMP synthase (glutamine-hydrolyzing) (EC 6.3.5.2). Genes: guaA (EDC50_0890, A0A3N4VJ21)
  XMP + L-glutamine + ATP + H2O = GMP + L-glutamate + AMP + diphosphate + 2 H(+) [RHEA:11680]

Pathway: GMP biosynthesis (purine metabolism) in Vulcaniibacterium tengchongense.
